DNA strand Elongation

Organism: Brassica rapa
Source: Plant Reactome R-BRA-9675823; GO: DNA strand elongation involved in DNA replication (GO:0006271)

Inferred computationally, by protein orthology, from the curated rice pathway; names of forms and residue numbers follow that pathway's proteins.

Part of: Synthesis of DNA
Child pathways:
- Lagging strand synthesis
- Leading strand synthesis

Participating genes (sub-pathways included) (14): A02p010770.1_BraROA, A02p020990.1_BraROA, A02p029490.1_BraROA, A02p047850.1_BraROA, A04p037770.1_BraROA, A05p018000.1_BraROA, A06p037930.1_BraROA, A06p045310.1_BraROA, A07p022410.1_BraROA, A07p034580.1_BraROA, A07p039760.1_BraROA, A08p037280.1_BraROA, A09p015210.1_BraROA, A10g504000.1_BraROA